Longevity regulating pathway - Macaca fascicularis (crab-eating macaque)
KEGG pathway mcf04211
Organism: Macaca fascicularis (crab-eating macaque) (Eukaryotes > Animals > Mammals > Primates)
Genes are placed on KEGG's reference pathway by orthology. The organism may not use every step.
Class: Organismal Systems > Aging

Regulation of longevity depends on genetic and environmental factors. Caloric restriction (CR), that is limiting food intake, is recognized in mammals as the best characterized and most reproducible strategy for extending lifespan. Four pathways have been implicated in mediating the CR effect. These are the insulin like growth factor (IGF-1)/insulin signaling pathway, the sirtuin pathway, the adenosine monophosphate (AMP) activated protein kinase (AMPK) pathway and the target of rapamycin (TOR) pathway. The collective response of these pathways to CR is believed to promote cellular fitness and ultimately longevity via activation of autophagy, stress defense mechanisms, and survival pathways while attenuating proinflammatory mediators and cellular growth. Furthermore, there is evidence supporting that life span extension can be achieved with pharmacologic agents that mimic the effects of caloric restriction, such as rapamycin, via mTOR signaling blockade, resveratrol, by activating SIRT1 activity, and metformin, which seems to be a robust stimulator of AMPK activity. As an aging suppressor, Klotho is an important molecule in aging processes and its overexpression results in longevity.

Interactions and regulation (reference wiring, genes placed by orthology)
* KL inhibits INSR and IRS1/IRS2/IRS4.
* INSR activates IRS1/IRS2/IRS4.
* IRS1/IRS2/IRS4 activates PIK3CA group (PIK3CA, PIK3CB, PIK3CD, PIK3R1, PIK3R2, PIK3R3).
* PIK3CA group activates Phosphatidylinositol-3,4,5-trisphosphate.
* Phosphatidylinositol-3,4,5-trisphosphate activates AKT2/AKT1/AKT3.
* AKT2/AKT1/AKT3 activates ADCY1 group (ADCY1, ADCY2, ADCY3, ADCY4, ADCY5, ADCY6, ADCY7, ADCY8, ADCY9).
* AKT2/AKT1/AKT3 activates MTOR/RPTOR/AKT1S1 by phosphorylation.
* AKT2/AKT1/AKT3 inhibits the complex of TSC2 + TSC1.
* AKT2/AKT1/AKT3 inhibits FOXO1/FOXO3/102139030 [FOXO1] by phosphorylation.
* ADCY1 group activates 3',5'-Cyclic AMP.
* 3',5'-Cyclic AMP activates PRKACB/PRKACG/PRKACA.
* PRKACB/PRKACG/PRKACA inhibits FOXO1/FOXO3/102139030 [FOXO1] by phosphorylation.
* PRKACB/PRKACG/PRKACA induces expression of EHMT1/EHMT2.
* FOXO1/FOXO3/102139030 [FOXO1] induces expression of SOD2, CAT and ATG5.
* The complex of TSC2 + TSC1 inhibits RHEB.
* RHEB activates MTOR/RPTOR/AKT1S1.
* MTOR/RPTOR/AKT1S1 activates RPS6KB1/RPS6KB2 by phosphorylation.
* MTOR/RPTOR/AKT1S1 inhibits the complex of ULK1 + RB1CC1 + ATG13 + ATG101 and EIF4EBP1 by phosphorylation.
* EIF4EBP1 inhibits EIF4E/EIF4E2/EIF4E1B.
* INS activates INSR.
* IGF1 activates IGF1R.
* IGF1R activates HRAS/KRAS/NRAS.
* HRAS/KRAS/NRAS activates PIK3CA group.
* KL inhibits IGF1R.
* Sirolimus activates MTOR/RPTOR/AKT1S1.
* ADIPOQ activates ADIPOR1/ADIPOR2.
* ADIPOR1/ADIPOR2 activates APPL1.
* APPL1 activates Calcium cation.
* Calcium cation activates CAMKK2.
* CAMKK2 activates PRKAA2 group (PRKAA2, PRKAA1, PRKAB2, PRKAB1, PRKAG1, PRKAG2, PRKAG3) and CAMK4 by phosphorylation.
* PRKAA2 group activates the complex of TSC2 + TSC1 by phosphorylation.
* PRKAA2 group activates NAD+.
* PRKAA2 group inhibits MTOR/RPTOR/AKT1S1.
* PRKAA2 group activates FOXO1/FOXO3/102139030 [FOXO1].
* NAD+ activates SIRT1.
* SIRT1 activates PPARGC1A and FOXO1/FOXO3/102139030 [FOXO1].
* SIRT1 inhibits BAX, TP53, NFKB1/RELA and PPARG.
* CAMK4 indirectly induces expression of PPARGC1A.
* Metformin indirectly activates PRKAA2 group.
* Metformin indirectly inhibits MTOR/RPTOR/AKT1S1.
* AMP indirectly activates STK11.
* STK11 activates PRKAA2 group by phosphorylation.
* TP53 induces expression of SESN3/SESN1/SESN2.
* SESN3/SESN1/SESN2 activates PRKAA2 group.
* Resveratrol indirectly activates SIRT1.

Genes
* PIK3CA (102122725): phosphatidylinositol 4,5-bisphosphate 3-kinase catalytic subunit alpha isoform isoform X1 [K00922; EC 2.7.1.153]
* PIK3CB (102142026): phosphatidylinositol 4,5-bisphosphate 3-kinase catalytic subunit beta isoform [K00922; EC 2.7.1.153]
* PIK3CD (102143464): phosphatidylinositol 4,5-bisphosphate 3-kinase catalytic subunit delta isoform isoform X1 [K00922; EC 2.7.1.153]
* BAX (102132255): apoptosis regulator BAX isoform X7 [K02159]
* NFKB1 (102138273): nuclear factor NF-kappa-B p105 subunit isoform X3 [K02580]
* PIK3R1 (101866246): phosphatidylinositol 3-kinase regulatory subunit alpha isoform X2 [K02649]
* PIK3R2 (102124804): phosphatidylinositol 3-kinase regulatory subunit beta [K02649]
* PIK3R3 (102137291): phosphatidylinositol 3-kinase regulatory subunit gamma isoform X1 [K02649]
* HRAS (102118744): GTPase HRas [K02833]
* EIF4E (101867078): eukaryotic translation initiation factor 4E isoform X2 [K03259]
* EIF4E2 (102142223): eukaryotic translation initiation factor 4E type 2 isoform X1 [K03259]
* EIF4E1B (102145554): eukaryotic translation initiation factor 4E type 1B isoform X1 [K03259]
* CAT (102146075): catalase [K03781; EC 1.11.1.6]
* PRKACB (101926461): cAMP-dependent protein kinase catalytic subunit beta isoform X3 [K04345; EC 2.7.11.11]
* PRKACG (102117414): cAMP-dependent protein kinase catalytic subunit gamma [K04345; EC 2.7.11.11]
* PRKACA (102142443): cAMP-dependent protein kinase catalytic subunit alpha [K04345; EC 2.7.11.11]
* ATF4 (102117938): cyclic AMP-dependent transcription factor ATF-4 [K04374]
* ATF2 (101925838): cyclic AMP-dependent transcription factor ATF-2 isoform X1 [K04450]
* TP53 (102135998): cellular tumor antigen P53 [K04451]
* AKT2 (102132744): RAC-beta serine/threonine-protein kinase isoform X1 [K04456; EC 2.7.11.1]
* AKT1 (102142406): RAC-alpha serine/threonine-protein kinase [K04456; EC 2.7.11.1]
* AKT3 (102144461): RAC-gamma serine/threonine-protein kinase isoform X4 [K04456; EC 2.7.11.1]
* INS (102133184): insulin [K04526]
* INSR (102139081): insulin receptor isoform X1 [K04527; EC 2.7.10.1]
* SOD2 (102123902): superoxide dismutase [Mn], mitochondrial [K04564; EC 1.15.1.1]
* RPS6KB1 (101925564): ribosomal protein S6 kinase beta-1 isoform X2 [K04688; EC 2.7.11.1]
* RPS6KB2 (102134845): ribosomal protein S6 kinase beta-2 isoform X1 [K04688; EC 2.7.11.1]
* RELA (101867324): transcription factor p65 isoform X1 [K04735]
* IGF1R (102130142): insulin-like growth factor 1 receptor isoform X1 [K05087; EC 2.7.10.1]
* IGF1 (102128018): insulin-like growth factor 1 isoform X3 [K05459]
* CAMK4 (101864901): calcium/calmodulin-dependent protein kinase type IV isoform X1 [K05869; EC 2.7.11.17]
* CREB1 (102141699): cyclic AMP-responsive element-binding protein 1 isoform X2 [K05870]
* IRS2 (102122241): insulin receptor substrate 2 [K07187]
* PRKAA2 (102143726): 5'-AMP-activated protein kinase catalytic subunit alpha-2 isoform X1 [K07198; EC 2.7.11.31]
* PRKAA1 (102144683): 5'-AMP-activated protein kinase catalytic subunit alpha-1 isoform X1 [K07198; EC 2.7.11.31]
* PRKAB2 (101925338): 5'-AMP-activated protein kinase subunit beta-2 isoform X1 [K07199]
* PRKAB1 (102133927): 5'-AMP-activated protein kinase subunit beta-1 isoform X1 [K07199]
* PRKAG1 (101865279): 5'-AMP-activated protein kinase subunit gamma-1 isoform X1 [K07200]
* PRKAG2 (102128414): 5'-AMP-activated protein kinase subunit gamma-2 isoform X1 [K07200]
* PRKAG3 (102130217): 5'-AMP-activated protein kinase subunit gamma-3 isoform X6 [K07200]
* FOXO1 (102116712): forkhead box protein O1 isoform X1 [K07201]
* 102139030: LOW QUALITY PROTEIN: forkhead box protein O1-like [K07201]
* PPARGC1A (102125865): peroxisome proliferator-activated receptor gamma coactivator 1-alpha isoform X3 [K07202]
* MTOR (102128371): serine/threonine-protein kinase mTOR isoform X1 [K07203; EC 2.7.11.1]
* RPTOR (102116460): regulatory-associated protein of mTOR isoform X1 [K07204]
* EIF4EBP1 (102132583): eukaryotic translation initiation factor 4E-binding protein 1 [K07205]
* TSC1 (102124229): hamartin isoform X1 [K07206]
* TSC2 (102140628): tuberin isoform X1 [K07207]
* RHEB (102127243): GTP-binding protein Rheb isoform X1 [K07208]
* ADIPOQ (102123471): adiponectin isoform X1 [K07296]
* ADIPOR1 (101866030): adiponectin receptor protein 1 isoform X1 [K07297]
* ADIPOR2 (102130588): adiponectin receptor protein 2 isoform X2 [K07297]
* STK11 (102143615): serine/threonine-protein kinase STK11 isoform X1 [K07298; EC 2.7.11.1]
* CAMKK2 (101866264): calcium/calmodulin-dependent protein kinase kinase 2 isoform X2 [K07359; EC 2.7.11.17]
* KRAS (102131483): GTPase KRas isoform X1 [K07827]
* NRAS (102137913): GTPase NRas [K07828]
* ADCY1 (102147015): adenylate cyclase type 1 isoform X1 [K08041; EC 4.6.1.1]
* ADCY2 (102130114): adenylate cyclase type 2 [K08042; EC 4.6.1.1]
* ADCY3 (101925741): adenylate cyclase type 3 isoform X3 [K08043; EC 4.6.1.1]
* ADCY4 (102123837): adenylate cyclase type 4 isoform X1 [K08044; EC 4.6.1.1]
* ADCY5 (102135142): adenylate cyclase type 5 isoform X1 [K08045; EC 4.6.1.1]
* ADCY6 (102116122): adenylate cyclase type 6 [K08046; EC 4.6.1.1]
* ADCY7 (102125718): adenylate cyclase type 7 isoform X1 [K08047; EC 4.6.1.1]
* ADCY8 (102144854): adenylate cyclase type 8 isoform X1 [K08048; EC 4.6.1.1]
* ADCY9 (102135923): adenylate cyclase type 9 isoform X1 [K08049; EC 4.6.1.1]
* ATG13 (101865971): autophagy-related protein 13 isoform X1 [K08331]
* ATG5 (102125971): autophagy protein 5 isoform X1 [K08339]
* PPARG (102120453): peroxisome proliferator-activated receptor gamma isoform X2 [K08530]
* APPL1 (102126071): DCC-interacting protein 13-alpha isoform X2 [K08733]
* CREB5 (102123367): cyclic AMP-responsive element-binding protein 5 isoform X1 [K09047]
* CREB3L4 (102134095): cyclic AMP-responsive element-binding protein 3-like protein 4 isoform X2 [K09048]
* CREB3L3 (102136437): cyclic AMP-responsive element-binding protein 3-like protein 3 isoform X1 [K09048]
* CREB3 (102139679): cyclic AMP-responsive element-binding protein 3 [K09048]
* CREB3L1 (102142378): cyclic AMP-responsive element-binding protein 3-like protein 1 [K09048]
* CREB3L2 (102146405): cyclic AMP-responsive element-binding protein 3-like protein 2 isoform X1 [K09048]
* ATF6B (102129446): cyclic AMP-dependent transcription factor ATF-6 beta isoform X1 [K09049]
* FOXO3 (101925779): forkhead box protein O3 isoform X1 [K09408]
* SESN3 (101865074): sestrin-3 isoform X1 [K10141]
* SESN1 (101865915): sestrin-1 isoform X2 [K10141]
* SIRT1 (102134009): NAD-dependent protein deacetylase sirtuin-1 isoform X1 [K11411; EC 2.3.1.286]
* EHMT1 (102125769): histone-lysine N-methyltransferase EHMT1 isoform X1 [K11420; EC 2.1.1.355]
* EHMT2 (102139754): histone-lysine N-methyltransferase EHMT2 isoform X1 [K11420; EC 2.1.1.355]
* KL (102115572): klotho [K14756; EC 3.2.1.31]
* IRS1 (102117978): insulin receptor substrate 1 [K16172]
* AKT1S1 (102139860): proline-rich AKT1 substrate 1 isoform X1 [K16184]
* IRS4 (102128819): insulin receptor substrate 4 [K17446]
* RB1CC1 (101866278): RB1-inducible coiled-coil protein 1 isoform X1 [K17589]
* ATG101 (102115595): autophagy-related protein 101 isoform X1 [K19730]
* SESN2 (101866115): sestrin-2 isoform X1 [K20394]
* ULK1 (102141167): serine/threonine-protein kinase ULK1 isoform X4 [K21357; EC 2.7.11.1]
